Adenosylcobalamin biosynthesis in Microbacter margulisiae

Class: Cofactor biosynthesis. Proteins placed by automatic annotation (unreviewed entries).

Sub-pathway: adenosylcobalamin from cob(II)yrinate a,c-diamide
Step 2 of 7: corrinoid adenosyltransferase (EC 2.5.1.17). Genes: FHX64_001101 (A0A7W5DQN1)
  2 cob(II)yrinate a,c diamide + reduced [electron-transfer flavoprotein] + 2 ATP = 2 adenosylcob(III)yrinate a,c-diamide + 2 triphosphate + oxidized [electron-transfer flavoprotein] + 3 H(+) [RHEA:11528]
  2 cob(II)alamin + reduced [electron-transfer flavoprotein] + 2 ATP = 2 adenosylcob(III)alamin + 2 triphosphate + oxidized [electron-transfer flavoprotein] + 3 H(+) [RHEA:28671]

Not placed at a step:
Other members. Genes: cobQ (FHX64_000475, A0A7W5DNQ8)
